# Aminoacyl-tRNA biosynthesis - Phoenix dactylifera (date palm)
KEGG pathway pda00970
Organism: Phoenix dactylifera (date palm) (Eukaryotes > Plants > Monocots > Palm family)
The steps and any description are KEGG's general ones. This genome's genes are matched to them by orthology.
Class: Genetic Information Processing > Translation

Reactions:
L-Tyrosine => L-Tyrosyl-tRNA(Tyr). ATP + L-Tyrosine + tRNA(Tyr) <=> AMP + Diphosphate + L-Tyrosyl-tRNA(Tyr) (R02918, EC 6.1.1.1). Catalysed by tyrosyl-tRNA synthetase: 103702454, 103716533, 103715796.
L-Alanine => L-Alanyl-tRNA. ATP + L-Alanine + tRNA(Ala) <=> AMP + Diphosphate + L-Alanyl-tRNA (R03038, EC 6.1.1.7). Catalysed by alanyl-tRNA synthetase: 103722028, 103697849.
L-Arginine => L-Arginyl-tRNA(Arg). ATP + L-Arginine + tRNA(Arg) <=> AMP + Diphosphate + L-Arginyl-tRNA(Arg) (R03646, EC 6.1.1.19). Catalysed by arginyl-tRNA synthetase: 103706638, 103706692.
L-Asparagine => L-Asparaginyl-tRNA(Asn). ATP + L-Asparagine + tRNA(Asn) <=> AMP + Diphosphate + L-Asparaginyl-tRNA(Asn) (R03648, EC 6.1.1.22). Catalysed by asparaginyl-tRNA synthetase: 103708028, 103709425, NS1 (103711635), 103715211.
L-Asparaginyl-tRNA(Asn) => L-Aspartyl-tRNA(Asn). L-Asparaginyl-tRNA(Asn) + L-Glutamate + Orthophosphate + ADP <=> L-Aspartyl-tRNA(Asn) + L-Glutamine + ATP + H2O (R04212, EC 6.3.5.6). Catalysed by aspartyl-tRNA(Asn)/glutamyl-tRNA(Gln) amidotransferase subunit A: 103713165; aspartyl-tRNA(Asn)/glutamyl-tRNA(Gln) amidotransferase subunit B: GATB (103711869); aspartyl-tRNA(Asn)/glutamyl-tRNA(Gln) amidotransferase subunit C: 103720601.
L-Cysteine => L-Cysteinyl-tRNA(Cys). ATP + L-Cysteine + tRNA(Cys) <=> AMP + Diphosphate + L-Cysteinyl-tRNA(Cys) (R03650, EC 6.1.1.16). Catalysed by cysteinyl-tRNA synthetase: 103706535, 103708244.
L-Glutamine => Glutaminyl-tRNA. ATP + L-Glutamine + tRNA(Gln) <=> AMP + Diphosphate + Glutaminyl-tRNA (R03652, EC 6.1.1.18). Catalysed by glutaminyl-tRNA synthetase: OVA9 (103711566).
Glutaminyl-tRNA => L-Glutamyl-tRNA(Gln). Glutaminyl-tRNA + L-Glutamate + Orthophosphate + ADP <=> L-Glutamyl-tRNA(Gln) + L-Glutamine + ATP + H2O (R03905, EC 6.3.5.7). Catalysed by aspartyl-tRNA(Asn)/glutamyl-tRNA(Gln) amidotransferase subunit A: 103713165; aspartyl-tRNA(Asn)/glutamyl-tRNA(Gln) amidotransferase subunit B: GATB; aspartyl-tRNA(Asn)/glutamyl-tRNA(Gln) amidotransferase subunit C: 103720601.
Glycine => Glycyl-tRNA(Gly). ATP + Glycine + tRNA(Gly) <=> AMP + Diphosphate + Glycyl-tRNA(Gly) (R03654, EC 6.1.1.14). Catalysed by glycyl-tRNA synthetase: 103699697, 103699295, 103699146, 103699017, 120108578; glycyl-tRNA synthetase: EDD1 (103696235).
L-Histidine => L-Histidyl-tRNA(His). ATP + L-Histidine + tRNA(His) <=> AMP + Diphosphate + L-Histidyl-tRNA(His) (R03655, EC 6.1.1.21). Catalysed by histidyl-tRNA synthetase: 103714884, 103697704, 120106921.
L-Isoleucine => L-Isoleucyl-tRNA(Ile). ATP + L-Isoleucine + tRNA(Ile) <=> AMP + Diphosphate + L-Isoleucyl-tRNA(Ile) (R03656, EC 6.1.1.5). Catalysed by isoleucyl-tRNA synthetase: OVA2 (103704979), 103709900, 103697015.
L-Leucine => L-Leucyl-tRNA. ATP + L-Leucine + tRNA(Leu) <=> AMP + Diphosphate + L-Leucyl-tRNA (R03657, EC 6.1.1.4). Catalysed by leucyl-tRNA synthetase: EMB2369 (103696254), 103706108, 103696373.
L-Lysine => L-Lysyl-tRNA. ATP + L-Lysine + tRNA(Lys) <=> AMP + Diphosphate + L-Lysyl-tRNA (R03658, EC 6.1.1.6). Catalysed by lysyl-tRNA synthetase, class II: 103717172, OVA5 (103712813).
L-Methionine => L-Methionyl-tRNA. ATP + L-Methionine + tRNA(Met) <=> AMP + Diphosphate + L-Methionyl-tRNA (R03659, EC 6.1.1.10). Catalysed by methionyl-tRNA synthetase: OVA1 (103705321), 103714920, 103723528.
L-Methionyl-tRNA + 10-Formyltetrahydrofolate <=> Tetrahydrofolate + N-Formylmethionyl-tRNA (R03940, EC 2.1.2.9). Catalysed by methionyl-tRNA formyltransferase: PDE194 (103721570).
L-Phenylalanine => L-Phenylalanyl-tRNA(Phe). ATP + L-Phenylalanine + tRNA(Phe) <=> AMP + Diphosphate + L-Phenylalanyl-tRNA(Phe) (R03660, EC 6.1.1.20). Catalysed by phenylalanyl-tRNA synthetase alpha chain: 103709145, 103721574; phenylalanyl-tRNA synthetase beta chain: 103715927.
L-Proline => L-Prolyl-tRNA(Pro). ATP + L-Proline + tRNA(Pro) <=> AMP + Diphosphate + L-Prolyl-tRNA(Pro) (R03661, EC 6.1.1.15). Catalysed by prolyl-tRNA synthetase: 103714806, OVA6 (103696183), 103698899.
L-Serine => L-Seryl-tRNA(Ser). ATP + L-Serine + tRNA(Ser) <=> AMP + Diphosphate + L-Seryl-tRNA(Ser) (R03662, EC 6.1.1.11). Catalysed by seryl-tRNA synthetase: 103706549, SRS (103710988), 103721234.
L-Threonine => L-Threonyl-tRNA(Thr). ATP + L-Threonine + tRNA(Thr) <=> AMP + Diphosphate + L-Threonyl-tRNA(Thr) (R03663, EC 6.1.1.3). Catalysed by threonyl-tRNA synthetase: 103715984, EMB2761 (103723958).
L-Tryptophan => L-Tryptophanyl-tRNA(Trp). ATP + L-Tryptophan + tRNA(Trp) <=> AMP + Diphosphate + L-Tryptophanyl-tRNA(Trp) (R03664, EC 6.1.1.2). Catalysed by tryptophanyl-tRNA synthetase: OVA4 (103711514), 103721827, 103695975.
L-Valine => L-Valyl-tRNA(Val). ATP + L-Valine + tRNA(Val) <=> AMP + Diphosphate + L-Valyl-tRNA(Val) (R03665, EC 6.1.1.9). Catalysed by valyl-tRNA synthetase: TWN2 (103710939), EMB2247 (103697510).
L-Aspartate => L-Aspartyl-tRNA(Asp). tRNA(Asp) + L-Aspartate + ATP <=> L-Aspartyl-tRNA(Asp) + Diphosphate + AMP (R05577, EC 6.1.1.12). Catalysed by aspartyl-tRNA synthetase: 103710776; aspartyl-tRNA synthetase: 103715549, 103720894.
L-Glutamate => L-Glutamyl-tRNA(Glu). tRNA(Glu) + L-Glutamate + ATP <=> L-Glutamyl-tRNA(Glu) + Diphosphate + AMP (R05578, EC 6.1.1.17). Catalysed by glutamyl-tRNA synthetase: 103695586, 103705215, ERS (120105305).
L-Serine => L-Seryl-tRNA(Sec). ATP + L-Serine + tRNA(Sec) <=> AMP + Diphosphate + L-Seryl-tRNA(Sec) (R08218, EC 6.1.1.11). Catalysed by seryl-tRNA synthetase: 103706549, SRS, 103721234.

Other genes on the map:
trnA-UGC (8890585): tRNA-Ala [K14218]
trnA-UGC (8890607): tRNA-Ala [K14218]
trnA (9405963): tRNA-Ala [K14218]
trnR-UCU (8890599): tRNA-Arg [K14219]
trnR-ACG (8890565): tRNA-Arg [K14219]
trnR-ACG (9405968): tRNA-Arg [K14219]
trnN-GUU (8890566): tRNA-Asn [K14220]
trnN-GUU (8890580): tRNA-Asn [K14220]
trnD-GUC (8890495): tRNA-Asp [K14221]
trnC-GCA (8890492): tRNA-Cys [K14222]
trnQ-UUG (8890481): tRNA-Gln [K14223]
KEH32_t01 (64988989): tRNA-Gln [K14223]
trnE-UUC (8890497): tRNA-Glu [K14224]
KEH32_t03 (64988991): tRNA-Glu [K14224]
trnG-UCC (9405973): tRNA-Gly [K14225]
trnG-GCC (8890503): tRNA-Gly [K14225]
trnH-GUG (8890553): tRNA-His [K14226]
trnH-GUG (9405972): tRNA-His [K14226]
trnI-GAU (8890562): tRNA-Ile [K14227]
trnI-GAU (8890613): tRNA-Ile [K14227]
trnL-CAA (8890558): tRNA-Leu [K14228]
trnL-UAA (8890511): tRNA-Leu [K14228]
trnL-CAA (8890615): tRNA-Leu [K14228]
trnL-UAG (8890570): tRNA-Leu [K14228]
trnK-UUU (9405976): tRNA-Lys [K14229]
KEH32_t08 (64988994): tRNA-Lys [K14229]
trnM-CAU (8890603): tRNA-Met [K14230]
trnM-CAU (8890555): tRNA-Met [K14230]
trnM-CAU (8890504): tRNA-Met [K14230]
trnM-CAU (8890592): tRNA-Met [K14230]
KEH32_t02 (64988990): tRNA-Met [K14230]
KEH32_t04 (64988992): tRNA-Met [K14230]
KEH32_t07 (64989002): tRNA-Met [K14230]
trnF-GAA (8890602): tRNA-Phe [K14231]
KEH32_t17 (64989006): tRNA-Phe [K14231]
trnP-UGG (8890531): tRNA-Phe [K14232]
KEH32_t16 (64989005): tRNA-Pro [K14232]
trnS-UGA (8890501): tRNA-Ser [K14233]
trnS-GGA (8890596): tRNA-Ser [K14233]
trnS-GCU (8890484): tRNA-Ser [K14233]
KEH32_t15 (64988999): tRNA-Ser [K14233]
KEH32_t18 (64989007): tRNA-Ser [K14233]
KEH32_t12 (64988997): tRNA-Ser [K14233]
trnT-UGU (8890510): tRNA-Thr [K14234]
trnT-GGU (8890498): tRNA-Thr [K14234]
KEH32_t13 (64989004): tRNA-Thr [K14234]
trnW-CCA (8890530): tRNA-Trp [K14235]
trnY-GUA (8890496): tRNA-Tyr [K14236]
KEH32_t14 (64988998): tRNA-Tyr [K14236]
trnV-UAC (8890515): tRNA-Val [K14237]
trnV-GAC (8890560): tRNA-Val [K14237]
trnV-GAC (9405969): tRNA-Val [K14237]
